Pathway: Nucleotide excision repair - Thermacetogenium phaeum
KEGG pathway tpz03420
Organism: Thermacetogenium phaeum (Prokaryotes > Bacteria > Clostridia > Thermacetogenium)
Projected from a reference pathway through KEGG orthologs, so not all of it need apply to this organism.
Class: Genetic Information Processing > Replication and repair

Genes:
  mfd (Tph_c28270): transcription-repair-coupling factor Mfd [K03723; EC 5.6.2.4]
  uvrA (Tph_c06640): UvrABC system protein A [K03701]
  uvrB (Tph_c06630): UvrABC system protein B [K03702]
  uvrC (Tph_c06650): UvrABC system protein C [K03703]
  pcrA (Tph_c08890): ATP-dependent DNA helicase PcrA [K03657; EC 5.6.2.4]
  polA (Tph_c18090): DNA polymerase I [K02335; EC 2.7.7.7]
  ligA (Tph_c08910): DNA ligase LigA [K01972; EC 6.5.1.2]
